Target: Mdm4
Organism: Rattus norvegicus (translated from human by orthology)
Evidence: text mining, prediction, high-throughput screens or automatic expansion of pathway diagrams; not curated as such by hand
Identifier: Q5XIN1
Protein name: Protein Mdm4

Text-mined or predicted regulation:
1. Atr acts on Mdm4 [REACH; PMID 25956861]
2. E2f4 regulates transcription of Mdm4 [HTRIdb, PAZAR, DoRothEA confidence D; PMID 17531812]
3. Transcription factors without a cited paper, each regulates transcription of Mdm4: A0A0G2K7Q3, A0A8I5ZPH2, Adnp, Atf4, Bach2, Foxk2, Foxm1, Terf2, Zfp318 [ReMap, DoRothEA confidence D]; A0A8I5ZMQ8, Esr1, Fos, Foxa1, Gata2, Gata3, Hnf4a, Mitf, Prdm14, Runx1, Spi1, Tfap2c, Zfp263 [PAZAR, DoRothEA confidence D]; A6HJ62 [HOCOMOCO, ReMap, DoRothEA confidence C]; A6IXY6, Bdp1, Cebpb, Ep300, Gtf2b, Polr3a, Sp2 [ENCODE-proximal]; Tbp [ENCODE-proximal, ReMap, DoRothEA confidence D]; Zc3h8 [ARACNe-GTEx, ReMap, DoRothEA confidence C]
4. Phosphorylation at Ser15 by Ppm1d [REACH; PMID 28439615]; Atr [REACH; PMID 25956861]
5. Phosphorylation at Ser162 by A6HQ28 [PhosphoNetworks]; Nek6 [PhosphoNetworks]
6. Phosphorylation at Ser342 by A6IP60 [PhosphoNetworks]; Map2k4 [PhosphoNetworks]
7. Phosphorylation at Thr366 by Aurkb [PhosphoNetworks]; A0A8I6A2T9 [PhosphoNetworks]; Pik3c3 [PhosphoNetworks]; Rps6ka5 [PhosphoNetworks]; Srpk1 [PhosphoNetworks]
8. Phosphorylation at Ser368 by A6IFF8 [PhosphoNetworks]; Prkaca [PhosphoNetworks]
9. Phosphorylation at Ser403 by A0A0G2K8L3 [NCI-PID, REACH; PMID 16163388, 26095524, 28690977, 29065514]; A6IP60 [PhosphoNetworks]